# Integrated stress response (ISR) signaling pathway - Leptospirillum sp. Group II
KEGG pathway leg04156
Organism: Leptospirillum sp. Group II (Prokaryotes > Bacteria > Nitrospirota > Leptospirillum)
Derived from the reference map by orthology, which does not show that the pathway is active here.
Class: Cellular Processes > Cell growth and death

## Genes
- ABH19_00795: tRNA-Met [K14230]
- ABH19_02985: tRNA-Met [K14230]
- ABH19_12160: tRNA-Met [K14230]
- dnaK (ABH19_07545): molecular chaperone DnaK [K04043]
- groEL (ABH19_08140): molecular chaperone GroEL [K04077; EC 5.6.1.7]
- ABH19_05785: cation transport protein [K07232; EC 4.3.2.7]
